Phosphatidylglycerol biosynthesis in Chitinibacter bivalviorum

Class: Phospholipid metabolism. Proteins placed by automatic annotation (unreviewed entries).

Sub-pathway: phosphatidylglycerol from CDP-diacylglycerol
Step 2 of 2: phosphatidylglycerophosphatase (EC 3.1.3.27). Genes: HQ393_04685 (A0A7H9BHC4)
  a 1,2-diacyl-sn-glycero-3-phospho-(1'-sn-glycero-3'-phosphate) + H2O = a 1,2-diacyl-sn-glycero-3-phospho-(1'-sn-glycerol) + phosphate [RHEA:33751]
